Phosphatidylglycerol biosynthesis in Shewanella benthica KT99

Class: Phospholipid metabolism. Proteins placed by automatic annotation (unreviewed entries).

Sub-pathway: phosphatidylglycerol from CDP-diacylglycerol
Step 2 of 2: phosphatidylglycerophosphatase (EC 3.1.3.27). Genes: KT99_17246 (A9D5U0)
  a 1,2-diacyl-sn-glycero-3-phospho-(1'-sn-glycero-3'-phosphate) + H2O = a 1,2-diacyl-sn-glycero-3-phospho-(1'-sn-glycerol) + phosphate [RHEA:33751]
